Organism: Helicobacter ailurogastricus. Proteins placed by automatic annotation (unreviewed entries).

Sub-pathway: D-glyceraldehyde 3-phosphate and beta-D-fructose 6-phosphate from D-ribose 5-phosphate and D-xylulose 5-phosphate (non-oxidative stage)
Step 2 of 3: transaldolase (EC 2.2.1.2). Genes: tal (HAL011_05240, A0A0K2X4B8)
  D-sedoheptulose 7-phosphate + D-glyceraldehyde 3-phosphate = D-erythrose 4-phosphate + beta-D-fructose 6-phosphate [RHEA:17053]

Sub-pathway: D-ribulose 5-phosphate from D-glucose 6-phosphate (oxidative stage)
Step 1 of 3: glucose-6-phosphate dehydrogenase (NADP(+)) (EC 1.1.1.49); glucose-6-phosphate dehydrogenase [NAD(P)(+)] (EC 1.1.1.363). Genes: zwf (HAL011_05830, A0A0K2XB60)
  D-glucose 6-phosphate + NADP(+) = 6-phospho-D-glucono-1,5-lactone + NADPH + H(+) [RHEA:15841]
Step 2 of 3: 6-phosphogluconolactonase (EC 3.1.1.31). Genes: pgl (HAL011_05820, A0A0K2X9W5)
  6-phospho-D-glucono-1,5-lactone + H2O = 6-phospho-D-gluconate + H(+) [RHEA:12556]

Pathway: pentose phosphate pathway (carbohydrate degradation) in Helicobacter ailurogastricus.
